Organism: Rhodocyclus tenuis. Proteins placed by automatic annotation (unreviewed entries).

Sub-pathway: acetyl-CoA from acetate
Step 1 of 2: acetate kinase (EC 2.7.2.1). Genes: ackA (GGD90_001330, A0A840FYN0)
  acetate + ATP = acetyl phosphate + ADP [RHEA:11352]

Pathway: acetyl-CoA biosynthesis (metabolic intermediate biosynthesis) in Rhodocyclus tenuis.
